# Protein biosynthesis > organellar translation machinery > mitochondrial ribosome biogenesis > mitochondrial ribosome docking > ribosome docking factor *(MDM38)

Organism: Solanum tuberosum
Source: MapMan bin assignment (Mercator4 v7, UniTato)

Genes assigned to this bin (2):
- Soltu.DM.11G003860
- Soltu.DM.12G003520

Identifier: 17.6.1.1.1
Parent bin: Protein biosynthesis > organellar translation machinery > mitochondrial ribosome biogenesis > mitochondrial ribosome docking
